L-proline biosynthesis in Nocardioides albidus

Class: Amino-acid biosynthesis. Proteins placed by automatic annotation (unreviewed entries).

Sub-pathway: L-glutamate 5-semialdehyde from L-glutamate
Step 1 of 2: glutamate 5-kinase (EC 2.7.2.11). Genes: proB (FHP29_07150, A0A5C4W6B4)
  L-glutamate + ATP = L-glutamyl 5-phosphate + ADP [RHEA:14877]
Step 2 of 2: glutamate-5-semialdehyde dehydrogenase (EC 1.2.1.41). Genes: proA (FHP29_09155, A0A5C4VYV8)
  L-glutamate 5-semialdehyde + phosphate + NADP(+) = L-glutamyl 5-phosphate + NADPH + H(+) [RHEA:19541]

Sub-pathway: L-proline from L-glutamate 5-semialdehyde
Step 1 of 1: pyrroline-5-carboxylate reductase (EC 1.5.1.2). Genes: proC (FHP29_19090, A0A5C4VMW5)
  L-proline + NAD(+) = (S)-1-pyrroline-5-carboxylate + NADH + 2 H(+) [RHEA:14105]
  L-proline + NADP(+) = (S)-1-pyrroline-5-carboxylate + NADPH + 2 H(+) [RHEA:14109]
Step 1 of 1: pyrroline-5-carboxylate reductase (EC 1.5.1.2). Genes: proC (FHP29_00305, A0A5C4WS20)
  L-proline + NADP(+) = (S)-1-pyrroline-5-carboxylate + NADPH + 2 H(+) [RHEA:14109]
  L-proline + NAD(+) = (S)-1-pyrroline-5-carboxylate + NADH + 2 H(+) [RHEA:14105]

Not placed at a step:
Other members. Genes: rocD (FHP29_14990, A0A5C4VS03)
